Cell Envelope Biosynthesis in Photobacterium gaetbulicola Gung47
Subsystem of EMBL GEMs Photobacterium gaetbulicola Gung47, a genome-scale metabolic model of Photobacterium gaetbulicola Gung47. It holds 109 reactions and 44 genes.
The model file names no subsystems; reactions are grouped by the subsystem or pathway that their identifiers have in BiGG, VMH, KEGG or MetaCyc, so a group may be only a fragment of its pathway.

reaction | equation | compartment | EC | gene rule | PMID
3OAR40: 3-oxoacyl-[acyl-carrier-protein] reductase (n-C4:0) | Acetoacetyl-ACP + H+ + NADPH <-> (3R)-3-Hydroxyacyl-[acyl-carrier protein] + NADP+ | cytosol | 1.1.1.100 | WP_039468800.1 or WP_044621626.1 | -
3HAD40: 3-hydroxyacyl-[acyl-carrier-protein] dehydratase (n-C4:0) | (3R)-3-Hydroxyacyl-[acyl-carrier protein] -> But-2-enoyl-[acyl-carrier protein] + H2O | cytosol | 4.2.1.58 | WP_039458239.1 or WP_039461165.1 | -
EAR40y: Enoyl-[acyl-carrier-protein] reductase (NADPH) (n-C4:0) | But-2-enoyl-[acyl-carrier protein] + H+ + NADPH -> Butyryl-ACP (n-C4:0ACP) + NADP+ | cytosol | 2.3.1.86 | - | -
3OAS60: 3-oxoacyl-[acyl-carrier-protein] synthase (n-C6:0) | Butyryl-ACP (n-C4:0ACP) + H+ + Malonyl-[acyl-carrier protein] -> 3-Oxohexanoyl-[acyl-carrier protein] + Acyl carrier protein + CO2 | cytosol | 2.3.1.86 | WP_039468796.1 or WP_044623470.1 or WP_044623915.1 or WP_082060520.1 | -
3OAR60: 3-oxoacyl-[acyl-carrier-protein] reductase (n-C6:0) | 3-Oxohexanoyl-[acyl-carrier protein] + H+ + NADPH <-> (R)-3-Hydroxyhexanoyl-[acyl-carrier protein] + NADP+ | cytosol | 2.3.1.86 | WP_039468800.1 or WP_044621626.1 | -
3HAD60: 3-hydroxyacyl-[acyl-carrier-protein] dehydratase (n-C6:0) | (R)-3-Hydroxyhexanoyl-[acyl-carrier protein] -> H2O + Trans-Hex-2-enoyl-[acyl-carrier protein] | cytosol | 4.2.1.59 | WP_039458239.1 or WP_039461165.1 | -
EAR60y: Enoyl-[acyl-carrier-protein] reductase (NADPH) (n-C6:0) | H+ + NADPH + Trans-Hex-2-enoyl-[acyl-carrier protein] -> Hexanoyl-ACP (n-C6:0ACP) + NADP+ | cytosol | 2.3.1.86 | - | -
3OAS80: 3-oxoacyl-[acyl-carrier-protein] synthase (n-C8:0) | H+ + Hexanoyl-ACP (n-C6:0ACP) + Malonyl-[acyl-carrier protein] -> 3-Oxooctanoyl-[acyl-carrier protein] + Acyl carrier protein + CO2 | cytosol | 2.3.1.86 | WP_039468796.1 or WP_044623470.1 or WP_044623915.1 or WP_082060520.1 | -
3OAR80: 3-oxoacyl-[acyl-carrier-protein] reductase (n-C8:0) | 3-Oxooctanoyl-[acyl-carrier protein] + H+ + NADPH <-> (R)-3-Hydroxyoctanoyl-[acyl-carrier protein] + NADP+ | cytosol | 2.3.1.86 | WP_039468800.1 or WP_044621626.1 | -
3HAD80: 3-hydroxyacyl-[acyl-carrier-protein] dehydratase (n-C8:0) | (R)-3-Hydroxyoctanoyl-[acyl-carrier protein] -> H2O + Trans-Oct-2-enoyl-[acyl-carrier protein] | cytosol | 4.2.1.59 | WP_039458239.1 or WP_039461165.1 | -
EAR80y: Enoyl-[acyl-carrier-protein] reductase (NADPH) (n-C8:0) | H+ + NADPH + Trans-Oct-2-enoyl-[acyl-carrier protein] -> NADP+ + Octanoyl-ACP (n-C8:0ACP) | cytosol | 2.3.1.86 | - | -
3OAS100: 3-oxoacyl-[acyl-carrier-protein] synthase (n-C10:0) | H+ + Malonyl-[acyl-carrier protein] + Octanoyl-ACP (n-C8:0ACP) -> 3-Oxodecanoyl-[acyl-carrier protein] + Acyl carrier protein + CO2 | cytosol | 2.3.1.86 | WP_039468796.1 or WP_044623470.1 or WP_044623915.1 or WP_082060520.1 | -
3OAR100: 3-oxoacyl-[acyl-carrier-protein] reductase (n-C10:0) | 3-Oxodecanoyl-[acyl-carrier protein] + H+ + NADPH <-> (R)-3-Hydroxydecanoyl-[acyl-carrier protein] + NADP+ | cytosol | 2.3.1.86 | WP_039468800.1 or WP_044621626.1 | -
3HAD100: 3-hydroxyacyl-[acyl-carrier-protein] dehydratase (n-C10:0) | (R)-3-Hydroxydecanoyl-[acyl-carrier protein] -> H2O + Trans-Dec-2-enoyl-[acyl-carrier protein] | cytosol | 4.2.1.59 | WP_039458239.1 or WP_039461165.1 | -
T2DECAI: Trans-2-decenoyl-ACP isomerase | Trans-Dec-2-enoyl-[acyl-carrier protein] <-> Cis-dec-3-enoyl-[acyl-carrier protein] (n-C10:1) | cytosol | - | WP_039461165.1 | -
3OAS121: 3-oxoacyl-[acyl-carrier-protein] synthase (n-C12:1) | Cis-dec-3-enoyl-[acyl-carrier protein] (n-C10:1) + H+ + Malonyl-[acyl-carrier protein] -> 3-oxo-cis-dodec-5-enoyl-[acyl-carrier protein] + Acyl carrier protein + CO2 | cytosol | 2.3.1.41 | WP_044623470.1 or WP_044623915.1 or WP_082060520.1 | -
3OAR121: 3-oxoacyl-[acyl-carrier-protein] reductase (n-C12:1) | 3-oxo-cis-dodec-5-enoyl-[acyl-carrier protein] + H+ + NADPH -> (R)-3-hydroxy-cis-dodec-5-enoyl-[acyl-carrier protein] + NADP+ | cytosol | 1.1.1.100 | WP_039468800.1 or WP_044621626.1 | -
3HAD121: 3-hydroxyacyl-[acyl-carrier-protein] dehydratase (n-C12:1) | (R)-3-hydroxy-cis-dodec-5-enoyl-[acyl-carrier protein] -> H2O + Trans-3-cis-5-dodecenoyl-[acyl-carrier protein] | cytosol | 4.2.1.61 | WP_039458239.1 or WP_039461165.1 | -
EAR121x: Enoyl-[acyl-carrier-protein] reductase (NADH) (n-C12:1) | H+ + NADH + Trans-3-cis-5-dodecenoyl-[acyl-carrier protein] -> Cis-dodec-5-enoyl-[acyl-carrier protein] (n-C12:1) + NAD+ | cytosol | 1.3.1.9 | - | -
3OAS141: 3-oxoacyl-[acyl-carrier-protein] synthase (n-C14:1) | Cis-dodec-5-enoyl-[acyl-carrier protein] (n-C12:1) + H+ + Malonyl-[acyl-carrier protein] -> 3-oxo-cis-myristol-7-eoyl-[acyl-carrier protein] + Acyl carrier protein + CO2 | cytosol | 2.3.1.41 | WP_044623470.1 or WP_044623915.1 or WP_082060520.1 | -
3OAR141: 3-oxoacyl-[acyl-carrier-protein] reductase (n-C14:1) | 3-oxo-cis-myristol-7-eoyl-[acyl-carrier protein] + H+ + NADPH -> (R)-3-hydroxy-cis-myristol-7-eoyl-[acyl-carrier protein] + NADP+ | cytosol | 1.1.1.100 | WP_039468800.1 or WP_044621626.1 | -
3HAD141: 3-hydroxyacyl-[acyl-carrier-protein] dehydratase (n-C14:1) | (R)-3-hydroxy-cis-myristol-7-eoyl-[acyl-carrier protein] -> H2O + Trans-3-cis-7-myristoleoyl-[acyl-carrier protein] | cytosol | 4.2.1.61 | WP_039458239.1 or WP_039461165.1 | -
EAR141y: Enoyl-[acyl-carrier-protein] reductase (NADPH) (n-C14:1) | H+ + NADPH + Trans-3-cis-7-myristoleoyl-[acyl-carrier protein] -> NADP+ + Cis-tetradec-7-enoyl-[acyl-carrier protein] (n-C14:1) | cytosol | 1.3.1.10 | - | -
3OAS161: 3-oxoacyl-[acyl-carrier-protein] synthase (n-C16:1) | H+ + Malonyl-[acyl-carrier protein] + Cis-tetradec-7-enoyl-[acyl-carrier protein] (n-C14:1) -> 3-oxo-cis-palm-9-eoyl-[acyl-carrier protein] + Acyl carrier protein + CO2 | cytosol | 2.3.1.41 | WP_044623470.1 or WP_044623915.1 or WP_082060520.1 | -
3OAR161: 3-oxoacyl-[acyl-carrier-protein] reductase (n-C16:1) | 3-oxo-cis-palm-9-eoyl-[acyl-carrier protein] + H+ + NADPH -> (R)-3-hydroxy-cis-palm-9-eoyl-[acyl-carrier protein] + NADP+ | cytosol | 1.1.1.100 | WP_039468800.1 or WP_044621626.1 | -
3HAD161: 3-hydroxyacyl-[acyl-carrier-protein] dehydratase (n-C16:1) | (R)-3-hydroxy-cis-palm-9-eoyl-[acyl-carrier protein] -> H2O + Trans-3-cis-9-palmitoleoyl-[acyl-carrier protein] | cytosol | 4.2.1.61 | WP_039458239.1 or WP_039461165.1 | -
EAR161x: Enoyl-[acyl-carrier-protein] reductase (NADH) (n-C16:1) | H+ + NADH + Trans-3-cis-9-palmitoleoyl-[acyl-carrier protein] -> Cis-hexadec-9-enoyl-[acyl-carrier protein] (n-C16:1) + NAD+ | cytosol | 1.3.1.9 | - | -
3OAS181: 3-oxoacyl-[acyl-carrier-protein] synthase (n-C18:1) | H+ + Cis-hexadec-9-enoyl-[acyl-carrier protein] (n-C16:1) + Malonyl-[acyl-carrier protein] -> 3-oxo-cis-vacc-11-enoyl-[acyl-carrier protein] + Acyl carrier protein + CO2 | cytosol | 2.3.1.179 | WP_039468796.1 or WP_044623470.1 or WP_044623915.1 or WP_082060520.1 | -
3OAR181: 3-oxoacyl-[acyl-carrier-protein] reductase (n-C18:1) | 3-oxo-cis-vacc-11-enoyl-[acyl-carrier protein] + H+ + NADPH -> (R)-3-hydroxy-cis-vacc-11-enoyl-[acyl-carrier protein] + NADP+ | cytosol | 1.1.1.100 | WP_039468800.1 or WP_044621626.1 | -
3HAD181: 3-hydroxyacyl-[acyl-carrier-protein] dehydratase (n-C18:1) | (R)-3-hydroxy-cis-vacc-11-enoyl-[acyl-carrier protein] -> H2O + Trans-3-cis-11-vacceoyl-[acyl-carrier protein] | cytosol | 4.2.1.61 | WP_039458239.1 or WP_039461165.1 | -
EAR181x: Enoyl-[acyl-carrier-protein] reductase (NADH) (n-C18:1) | H+ + NADH + Trans-3-cis-11-vacceoyl-[acyl-carrier protein] -> NAD+ + Cis-octadec-11-enoyl-[acyl-carrier protein] (n-C18:1) | cytosol | 1.3.1.9 | - | -
AACPS1: Acyl-[acyl-carrier-protein] synthetase (n-C14:0) | Acyl carrier protein + ATP + Tetradecanoate (n-C14:0) -> AMP + Myristoyl-ACP (n-C14:0ACP) + Diphosphate | cytosol | 6.2.1.20 | WP_044623895.1 | -
3OAS160: 3-oxoacyl-[acyl-carrier-protein] synthase (n-C16:0) | H+ + Malonyl-[acyl-carrier protein] + Myristoyl-ACP (n-C14:0ACP) -> 3-Oxohexadecanoyl-[acyl-carrier protein] + Acyl carrier protein + CO2 | cytosol | 2.3.1.86 | WP_039468796.1 or WP_044623470.1 or WP_044623915.1 or WP_082060520.1 | -
3OAR160: 3-oxoacyl-[acyl-carrier-protein] reductase (n-C16:0) | 3-Oxohexadecanoyl-[acyl-carrier protein] + H+ + NADPH <-> R-3-hydroxypalmitoyl-[acyl-carrier protein] + NADP+ | cytosol | 2.3.1.86 | WP_039468800.1 or WP_044621626.1 | -
3HAD160: 3-hydroxyacyl-[acyl-carrier-protein] dehydratase (n-C16:0) | R-3-hydroxypalmitoyl-[acyl-carrier protein] -> H2O + Trans-Hexadec-2-enoyl-[acyl-carrier protein] | cytosol | 4.2.1.59 | WP_039458239.1 or WP_039461165.1 | -
EAR160y: Enoyl-[acyl-carrier-protein] reductase (NADPH) (n-C16:0) | H+ + NADPH + Trans-Hexadec-2-enoyl-[acyl-carrier protein] -> NADP+ + Palmitoyl-ACP (n-C16:0ACP) | cytosol | 1.3.1.10 | - | -
3OAS180: 3-oxoacyl-[acyl-carrier-protein] synthase (n-C18:0) | H+ + Malonyl-[acyl-carrier protein] + Palmitoyl-ACP (n-C16:0ACP) -> 3-Oxooctadecanoyl-[acyl-carrier protein] + Acyl carrier protein + CO2 | cytosol | 2.3.1.41 | WP_039468796.1 or WP_044623470.1 or WP_044623915.1 or WP_082060520.1 | -
3OAR180: 3-oxoacyl-[acyl-carrier-protein] reductase (n-C18:0) | 3-Oxooctadecanoyl-[acyl-carrier protein] + H+ + NADPH <-> (R)-3-Hydroxyoctadecanoyl-[acyl-carrier protein] + NADP+ | cytosol | 1.1.1.100 | WP_039468800.1 or WP_044621626.1 | -
3HAD180: 3-hydroxyacyl-[acyl-carrier-protein] dehydratase (n-C18:0) | (R)-3-Hydroxyoctadecanoyl-[acyl-carrier protein] -> H2O + Trans-octadec-2-enoyl-[acyl-carrier protein] | cytosol | 4.2.1.61 | WP_039458239.1 or WP_039461165.1 | -
EAR180y: Enoyl-[acyl-carrier-protein] reductase (NADPH) (n-C18:0) | H+ + NADPH + Trans-octadec-2-enoyl-[acyl-carrier protein] -> NADP+ + Octadecanoyl-ACP (n-C18:0ACP) | cytosol | 1.3.1.10 | - | -
AACPS2: Acyl-[acyl-carrier-protein] synthetase  (n-C14:1) | Acyl carrier protein + ATP + Tetradecenoate (n-C14:1) -> AMP + Diphosphate + Cis-tetradec-7-enoyl-[acyl-carrier protein] (n-C14:1) | cytosol | 6.2.1.20 | WP_044623895.1 | -
FA141ACPHi: Fatty-acyl-ACP hydrolase | H2O + Cis-tetradec-7-enoyl-[acyl-carrier protein] (n-C14:1) -> Acyl carrier protein + H+ + Tetradecenoate (n-C14:1) | cytosol | 3.1.2.14 | WP_044624104.1 | -
AACPS3: Acyl-[acyl-carrier-protein] synthetase  (n-C16:0) | Acyl carrier protein + ATP + Hexadecanoate (n-C16:0) -> AMP + Palmitoyl-ACP (n-C16:0ACP) + Diphosphate | cytosol | 6.2.1.20 | WP_044623895.1 | -
FA160ACPHi: Fatty-acyl-ACP hydrolase | H2O + Palmitoyl-ACP (n-C16:0ACP) -> Acyl carrier protein + H+ + Hexadecanoate (n-C16:0) | cytosol | 3.1.2.14 | WP_044624104.1 | -
AACPS4: Acyl-[acyl-carrier-protein] synthetase  (n-C16:1) | Acyl carrier protein + ATP + Hexadecenoate (n-C16:1) -> AMP + Cis-hexadec-9-enoyl-[acyl-carrier protein] (n-C16:1) + Diphosphate | cytosol | - | WP_044623895.1 | -
FA161ACPHi: Fatty-acyl-ACP hydrolase | H2O + Cis-hexadec-9-enoyl-[acyl-carrier protein] (n-C16:1) -> Acyl carrier protein + H+ + Hexadecenoate (n-C16:1) | cytosol | 3.1.2.14 | WP_044624104.1 | -
AACPS5: Acyl-[acyl-carrier-protein] synthetase  (n-C18:1) | Acyl carrier protein + ATP + Octadecenoate (n-C18:1) -> AMP + Cis-octadec-11-enoyl-[acyl-carrier protein] (n-C18:1) + Diphosphate | cytosol | - | WP_044623895.1 | -
AACPS6: Acyl-[acyl-carrier-protein] synthetase  (n-C18:0) | Acyl carrier protein + ATP + Octadecanoate (n-C18:0) -> AMP + Octadecanoyl-ACP (n-C18:0ACP) + Diphosphate | cytosol | 6.2.1.20 | WP_044623895.1 | -
AACPS7: Acyl-[acyl-carrier-protein] synthetase  (n-C12:0) | Acyl carrier protein + ATP + Dodecanoate (n-C12:0) -> AMP + Dodecanoyl-ACP (n-C12:0ACP) + Diphosphate | cytosol | 6.2.1. | WP_044623895.1 | -
3OAS140: 3-oxoacyl-[acyl-carrier-protein] synthase (n-C14:0) | Dodecanoyl-ACP (n-C12:0ACP) + H+ + Malonyl-[acyl-carrier protein] -> 3-Oxotetradecanoyl-[acyl-carrier protein] + Acyl carrier protein + CO2 | cytosol | 2.3.1.86 | WP_039468796.1 or WP_044623470.1 or WP_044623915.1 or WP_082060520.1 | -
3OAR140: 3-oxoacyl-[acyl-carrier-protein] reductase (n-C14:0) | 3-Oxotetradecanoyl-[acyl-carrier protein] + H+ + NADPH <-> (R)-3-Hydroxytetradecanoyl-[acyl-carrier protein] + NADP+ | cytosol | 2.3.1.86 | WP_039468800.1 or WP_044621626.1 | -
3HAD140: 3-hydroxyacyl-[acyl-carrier-protein] dehydratase (n-C14:0) | (R)-3-Hydroxytetradecanoyl-[acyl-carrier protein] -> H2O + Trans-Tetradec-2-enoyl-[acyl-carrier protein] | cytosol | 4.2.1.59 | WP_039458239.1 or WP_039461165.1 | -
EAR140y: Enoyl-[acyl-carrier-protein] reductase (NADPH) (n-C14:0) | H+ + NADPH + Trans-Tetradec-2-enoyl-[acyl-carrier protein] -> Myristoyl-ACP (n-C14:0ACP) + NADP+ | cytosol | 2.3.1.86 | - | -
FA140ACPHi: Fatty-acyl-ACP hydrolase | H2O + Myristoyl-ACP (n-C14:0ACP) -> Acyl carrier protein + H+ + Tetradecanoate (n-C14:0) | cytosol | 3.1.2.14 | WP_044624104.1 | -
AACPS8: Acyl-[acyl-carrier-protein] synthetase  (n-C10:0) | Acyl carrier protein + ATP + Decanoate (n-C10:0) -> AMP + Decanoyl-ACP (n-C10:0ACP) + Diphosphate | cytosol | 6.2.1.20 | WP_044623895.1 | -
3OAS120: 3-oxoacyl-[acyl-carrier-protein] synthase (n-C12:0) | Decanoyl-ACP (n-C10:0ACP) + H+ + Malonyl-[acyl-carrier protein] -> 3-Oxododecanoyl-[acyl-carrier protein] + Acyl carrier protein + CO2 | cytosol | 2.3.1.86 | WP_039468796.1 or WP_044623470.1 or WP_044623915.1 or WP_082060520.1 | -
3OAR120: 3-oxoacyl-[acyl-carrier-protein] reductase (n-C12:0) | 3-Oxododecanoyl-[acyl-carrier protein] + H+ + NADPH <-> (R)-3-Hydroxydodecanoyl-[acyl-carrier protein] + NADP+ | cytosol | 2.3.1.86 | WP_039468800.1 or WP_044621626.1 | -
3HAD120: 3-hydroxyacyl-[acyl-carrier-protein] dehydratase (n-C12:0) | (R)-3-Hydroxydodecanoyl-[acyl-carrier protein] -> H2O + Trans-Dodec-2-enoyl-[acyl-carrier protein] | cytosol | 4.2.1.59 | WP_039458239.1 or WP_039461165.1 | -
EAR120x: Enoyl-[acyl-carrier-protein] reductase (NADH) (n-C12:0) | H+ + NADH + Trans-Dodec-2-enoyl-[acyl-carrier protein] -> Dodecanoyl-ACP (n-C12:0ACP) + NAD+ | cytosol | 2.3.1.- | - | -
FA120ACPHi: Fatty-acyl-ACP hydrolase | Dodecanoyl-ACP (n-C12:0ACP) + H2O -> Acyl carrier protein + Dodecanoate (n-C12:0) + H+ | cytosol | 3.1.2.21 | WP_044624104.1 | -
AACPS9: Acyl-[acyl-carrier-protein] synthetase  (n-C8:0) | Acyl carrier protein + ATP + Octanoate (n-C8:0) -> AMP + Octanoyl-ACP (n-C8:0ACP) + Diphosphate | cytosol | 6.2.1. | WP_044623895.1 | -
FA80ACPHi: Fatty-acyl-ACP hydrolase | H2O + Octanoyl-ACP (n-C8:0ACP) -> Acyl carrier protein + H+ + Octanoate (n-C8:0) | cytosol | 3.1.2.21 | WP_044624104.1 | -
FA100ACPHi: Fatty-acyl-ACP hydrolase | Decanoyl-ACP (n-C10:0ACP) + H2O -> Acyl carrier protein + Decanoate (n-C10:0) + H+ | cytosol | 3.1.2.21 | WP_044624104.1 | -
ALAALAr: D-alanine-D-alanine ligase (reversible) | 2 D-Alanine + ATP <-> ADP + D-Alanyl-D-alanine + H+ + Phosphate | cytosol | 6.3.2.4 | WP_044621063.1 or WP_044621641.1 | -
UGMDDS: UDP-N-acetylmuramoyl-L-alanyl-D-glutamyl-meso-2,6-diaminopimeloyl-D-alanyl-D-alanine synthetase | D-Alanyl-D-alanine + ATP + UDP-N-acetylmuramoyl-L-alanyl-D-gamma-glutamyl-meso-2,6-diaminopimelate -> ADP + H+ + Phosphate + UDP-N-acetylmuramoyl-L-alanyl-D-glutamyl-meso-2,6-diaminopimeloyl-D-alanyl-D-alanine | cytosol | 6.3.2.10 | WP_044622442.1 | -
PAPPT3: Phospho-N-acetylmuramoyl-pentapeptide-transferase (meso-2,6-diaminopimelate) | Undecaprenyl phosphate + UDP-N-acetylmuramoyl-L-alanyl-D-glutamyl-meso-2,6-diaminopimeloyl-D-alanyl-D-alanine -> Undecaprenyl-diphospho-N-acetylmuramoyl-L-alanyl-D-glutamyl-meso-2,6-diaminopimeloyl-D-alanyl-D-alanine + UMP | cytosol | 2.7.8.13 | WP_039459283.1 | -
UAGPT3: UDP-N-acetylglucosamine-N-acetylmuramyl-(pentapeptide)pyrophosphoryl-undecaprenol N-acetylglucosamine transferase | UDP-N-acetyl-D-glucosamine + Undecaprenyl-diphospho-N-acetylmuramoyl-L-alanyl-D-glutamyl-meso-2,6-diaminopimeloyl-D-alanyl-D-alanine -> H+ + Undecaprenyl-diphospho-N-acetylmuramoyl-(N-acetylglucosamine)-L-ala-D-glu-meso-2,6-diaminopimeloyl-D-ala-D-ala + UDP | cytosol | 2.4.1.227 | WP_044622445.1 | -
ETHAAL: Ethanolamine ammonia-lyase | Ethanolamine -> Acetaldehyde + Ammonium | cytosol | 4.3.1.7 | WP_044623539.1 and WP_044623540.1 | -
FACOAL100t2pp: Fatty-acid-CoA ligase (decanoate transport via vectoral Co-A coupling) | ATP [cytosol] + CoA [cytosol] + Decanoate (n-C10:0) [periplasm] + H+ [periplasm] -> AMP [cytosol] + Decanoyl-CoA (n-C10:0CoA) [cytosol] + H+ [cytosol] + Diphosphate [cytosol] | several | - | WP_044622811.1 or WP_082060540.1 | -
FACOAE100: Fatty-acid-CoA thioesterase (decanoate) | Decanoyl-CoA (n-C10:0CoA) + H2O -> CoA + Decanoate (n-C10:0) + H+ | cytosol | 3.1.2.2 | WP_039462065.1 | -
FACOAL120t2pp: Fatty-acid-CoA ligase (dodecanoate transport via vectoral Co-A coupling) | ATP [cytosol] + CoA [cytosol] + Dodecanoate (n-C12:0) [periplasm] + H+ [periplasm] -> AMP [cytosol] + Dodecanoyl-CoA (n-C12:0CoA) [cytosol] + H+ [cytosol] + Diphosphate [cytosol] | several | - | WP_044622811.1 or WP_082060540.1 | -
FACOAE120: Fatty-acid-CoA thioesterase (dodecanoate) | Dodecanoyl-CoA (n-C12:0CoA) + H2O -> CoA + Dodecanoate (n-C12:0) + H+ | cytosol | 3.1.2.2 | WP_039462065.1 | -
FACOAL140t2pp: Fatty-acid-CoA ligase (tetradecanoate transport via vectoral Co-A coupling) | ATP [cytosol] + CoA [cytosol] + H+ [periplasm] + Tetradecanoate (n-C14:0) [periplasm] -> AMP [cytosol] + H+ [cytosol] + Diphosphate [cytosol] + Tetradecanoyl-CoA (n-C14:0CoA) [cytosol] | several | - | WP_044622811.1 or WP_082060540.1 | -
FACOAE140: Fatty-acid-CoA thioesterase (tetradecanoate) | H2O + Tetradecanoyl-CoA (n-C14:0CoA) -> CoA + H+ + Tetradecanoate (n-C14:0) | cytosol | 3.1.2.2 | WP_039462065.1 or WP_044621048.1 | -
FACOAL141t2pp: Fatty-acid-CoA ligase (tetradecenoate transport via vectoral Co-A coupling) | ATP [cytosol] + CoA [cytosol] + H+ [periplasm] + Tetradecenoate (n-C14:1) [periplasm] -> AMP [cytosol] + H+ [cytosol] + Diphosphate [cytosol] + Tetradecenoyl-CoA (n-C14:1CoA) [cytosol] | several | - | WP_044622811.1 or WP_082060540.1 | -
FACOAE141: Fatty-acid-CoA thioesterase (tetradecenoate) | H2O + Tetradecenoyl-CoA (n-C14:1CoA) -> CoA + H+ + Tetradecenoate (n-C14:1) | cytosol | - | WP_039462065.1 | -
FACOAL160t2pp: Fatty-acid-CoA ligase (hexadecanoate transport via vectoral Co-A coupling) | ATP [cytosol] + CoA [cytosol] + H+ [periplasm] + Hexadecanoate (n-C16:0) [periplasm] -> AMP [cytosol] + H+ [cytosol] + Palmitoyl-CoA (n-C16:0CoA) [cytosol] + Diphosphate [cytosol] | several | - | WP_044622811.1 or WP_082060540.1 | -
FACOAE160: Fatty-acid-CoA thioesterase (hexadecanoate) | H2O + Palmitoyl-CoA (n-C16:0CoA) -> CoA + H+ + Hexadecanoate (n-C16:0) | cytosol | 3.1.2.22 | WP_039462065.1 or WP_044621048.1 | -
FACOAL161t2pp: Fatty-acid-CoA ligase (hexadecenoate transport via vectoral Co-A coupling) | ATP [cytosol] + CoA [cytosol] + H+ [periplasm] + Hexadecenoate (n-C16:1) [periplasm] -> AMP [cytosol] + H+ [cytosol] + Hexadecenoyl-CoA (n-C16:1CoA) [cytosol] + Diphosphate [cytosol] | several | - | WP_044622811.1 or WP_082060540.1 | -
FACOAE161: Fatty-acid-CoA thioesterase (hexadecenoate) | H2O + Hexadecenoyl-CoA (n-C16:1CoA) -> CoA + H+ + Hexadecenoate (n-C16:1) | cytosol | - | WP_039462065.1 or WP_044621048.1 | -
FACOAL180t2pp: Fatty-acid-CoA ligase (octadecanoate transport via vectoral Co-A coupling) | ATP [cytosol] + CoA [cytosol] + H+ [periplasm] + Octadecanoate (n-C18:0) [periplasm] -> AMP [cytosol] + H+ [cytosol] + Diphosphate [cytosol] + Stearoyl-CoA (n-C18:0CoA) [cytosol] | several | - | WP_044622811.1 or WP_082060540.1 | -
FACOAE180: Fatty-acid-CoA thioesterase (octadecanoate) | H2O + Stearoyl-CoA (n-C18:0CoA) -> CoA + H+ + Octadecanoate (n-C18:0) | cytosol | 3.1.2.2 | WP_039462065.1 | -
FACOAL181t2pp: Fatty-acid-CoA ligase (octadecenoate transport via vectoral Co-A coupling) | ATP [cytosol] + CoA [cytosol] + H+ [periplasm] + Octadecenoate (n-C18:1) [periplasm] -> AMP [cytosol] + H+ [cytosol] + Octadecenoyl-CoA (n-C18:1CoA) [cytosol] + Diphosphate [cytosol] | several | - | WP_044622811.1 or WP_082060540.1 | -
FACOAE181: Fatty-acid-CoA thioesterase (octadecenoate) | H2O + Octadecenoyl-CoA (n-C18:1CoA) -> CoA + H+ + Octadecenoate (n-C18:1) | cytosol | - | WP_039462065.1 | -
FACOAL60t2pp: Fatty-acid-CoA ligase (hexanoate transport via vectoral Co-A coupling) | ATP [cytosol] + CoA [cytosol] + H+ [periplasm] + Hexanoate (n-C6:0) [periplasm] -> AMP [cytosol] + H+ [cytosol] + Hexanoyl-CoA (n-C6:0CoA) [cytosol] + Diphosphate [cytosol] | several | - | WP_044622811.1 or WP_082060540.1 | -
FACOAE60: Fatty-acid-CoA thioesterase (hexanoate) | H2O + Hexanoyl-CoA (n-C6:0CoA) -> CoA + H+ + Hexanoate (n-C6:0) | cytosol | - | WP_039462065.1 | -
FACOAL80t2pp: Fatty-acid-CoA ligase (octanoate transport via vectoral Co-A coupling) | ATP [cytosol] + CoA [cytosol] + H+ [periplasm] + Octanoate (n-C8:0) [periplasm] -> AMP [cytosol] + H+ [cytosol] + Octanoyl-CoA (n-C8:0CoA) [cytosol] + Diphosphate [cytosol] | several | - | WP_044622811.1 or WP_082060540.1 | -
FACOAE80: Fatty-acid-CoA thioesterase (octanoate) | H2O + Octanoyl-CoA (n-C8:0CoA) -> CoA + H+ + Octanoate (n-C8:0) | cytosol | - | WP_039462065.1 | -
G1PACT: Glucosamine-1-phosphate N-acetyltransferase | Acetyl-CoA + D-Glucosamine 1-phosphate -> N-Acetyl-D-glucosamine 1-phosphate + CoA + H+ | cytosol | 2.3.1.157 | WP_039468222.1 or WP_044623948.1 | -
UAGDP: UDP-N-acetylglucosamine diphosphorylase | N-Acetyl-D-glucosamine 1-phosphate + H+ + UTP -> Diphosphate + UDP-N-acetyl-D-glucosamine | cytosol | 2.7.7.23 | WP_039468222.1 or WP_044623948.1 | -
UAGCVT: UDP-N-acetylglucosamine 1-carboxyvinyltransferase | Phosphoenolpyruvate + UDP-N-acetyl-D-glucosamine -> Phosphate + UDP-N-acetyl-3-O-(1-carboxyvinyl)-D-glucosamine | cytosol | 2.5.1.7 | WP_039464651.1 or WP_044620825.1 | -
UAPGR: UDP-N-acetylenolpyruvoylglucosamine reductase | H+ + NADPH + UDP-N-acetyl-3-O-(1-carboxyvinyl)-D-glucosamine -> NADP+ + UDP-N-acetylmuramate | cytosol | 1.3.1.98 | WP_044622106.1 | -
UAMAS: UDP-N-acetylmuramoyl-L-alanine synthetase | L-Alanine + ATP + UDP-N-acetylmuramate -> ADP + H+ + Phosphate + UDP-N-acetylmuramoyl-L-alanine | cytosol | 6.3.2.8 | WP_044622446.1 | -
UAMAGS: UDP-N-acetylmuramoyl-L-alanyl-D-glutamate synthetase | ATP + D-Glutamate + UDP-N-acetylmuramoyl-L-alanine -> ADP + H+ + Phosphate + UDP-N-acetylmuramoyl-L-alanyl-D-glutamate | cytosol | 6.3.2.9 | WP_044622443.1 | -
UAAGDS: UDP-N-acetylmuramoyl-L-alanyl-D-glutamyl-meso-2,6-diaminopimelate synthetase | Meso-2,6-Diaminoheptanedioate + ATP + UDP-N-acetylmuramoyl-L-alanyl-D-glutamate -> ADP + H+ + Phosphate + UDP-N-acetylmuramoyl-L-alanyl-D-gamma-glutamyl-meso-2,6-diaminopimelate | cytosol | 6.3.2.13 | WP_044622441.1 or WP_052829596.1 | -
GALUi: UTP-glucose-1-phosphate uridylyltransferase (irreversible) | D-Glucose 1-phosphate + H+ + UTP -> Diphosphate + UDPglucose | cytosol | 2.7.7.9 | WP_044623908.1 | -
UDPGD: UDPglucose 6-dehydrogenase | H2O + 2 NAD+ + UDPglucose -> 3 H+ + 2 NADH + UDP-D-glucuronate | cytosol | 1.1.1.22 | WP_044623917.1 | -
GF6PTA: Glutamine-fructose-6-phosphate transaminase | D-Fructose 6-phosphate + L-Glutamine -> D-Glucosamine 6-phosphate + L-Glutamate | cytosol | 2.6.1.16 | WP_039468227.1 or WP_044623163.1 | -
PGAMT: Phosphoglucosamine mutase | D-Glucosamine 1-phosphate <-> D-Glucosamine 6-phosphate | cytosol | 5.4.2.10 | WP_044623947.1 or WP_044624173.1 | -
GLUR: Glutamate racemase | D-Glutamate <-> L-Glutamate | cytosol | 5.1.1.3 | WP_044622111.1 | -
MI1PP: Myo-inositol 1-phosphatase | H2O + 1D-myo-Inositol 1-phosphate -> Myo-Inositol + Phosphate | cytosol | 3.1.3.25 | WP_044624101.1 | -
PLIPA1: Phospholipase A (phosphatidylglycerol) | H2O + 0.02 Phosphatidylglycerol (Ecoli) -> H+ + 0.36 Hexadecanoate (n-C16:0) + 0.07 Hexadecenoate (n-C16:1) + 0.5 Octadecenoate (n-C18:1) + 0.02 Tetradecanoate (n-C14:0) + 0.05 Tetradecenoate (n-C14:1) + 0.02 Acyl-glycerophosphoglycerol (E.coli) | cytosol | - | - | -
LPLIPA1: Lysophospholipase L (acyl-glycerophosphoglycerol) | H2O + 0.02 Acyl-glycerophosphoglycerol (E.coli) -> Glycerophosphoglycerol + H+ + 0.36 Hexadecanoate (n-C16:0) + 0.07 Hexadecenoate (n-C16:1) + 0.5 Octadecenoate (n-C18:1) + 0.02 Tetradecanoate (n-C14:0) + 0.05 Tetradecenoate (n-C14:1) | cytosol | - | WP_044622268.1 | -
PLIPA2: Phosphlipase A (phosphatidylethanolamine) | H2O + 0.02 Phosphatidylethanolamine (ecoli) -> H+ + 0.36 Hexadecanoate (n-C16:0) + 0.07 Hexadecenoate (n-C16:1) + 0.5 Octadecenoate (n-C18:1) + 0.02 Tetradecanoate (n-C14:0) + 0.05 Tetradecenoate (n-C14:1) + 0.02 Acyl-glycerophosphoethanolamine (E.coli) | cytosol | - | - | -
LPLIPA2: Lysophospholipase L (acyl-glycerophosphoethanolamine) | H2O + 0.02 Acyl-glycerophosphoethanolamine (E.coli) -> Sn-Glycero-3-phosphoethanolamine + H+ + 0.36 Hexadecanoate (n-C16:0) + 0.07 Hexadecenoate (n-C16:1) + 0.5 Octadecenoate (n-C18:1) + 0.02 Tetradecanoate (n-C14:0) + 0.05 Tetradecenoate (n-C14:1) | cytosol | - | WP_044622268.1 | -
UDCPDP: Undecaprenyl-diphosphatase | H2O + Undecaprenyl diphosphate -> H+ + Phosphate + Undecaprenyl phosphate | cytosol | - | WP_044624271.1 or WP_082060693.1 | -
UPLA4NT: Undecaprenyl phosphate 4-amino-4-deoxy L-arabinose synthase | Undecaprenyl phosphate + Uridine 5''-diphospho-{beta}-4-deoxy-4-amino-L-arabinose -> Undecaprenyl phosphate-4-amino-4-deoxy-L-arabinose + UDP | cytosol | - | WP_044621196.1 or WP_052829666.1 | -
GDPMNP: GDP-mannose phyrophosphatase | GDP-D-mannose + H2O -> GMP + 2 H+ + D-Mannose 1-phosphate | cytosol | 3.6.1.21 | - | -
MAN1PT2: Mannose-1-phosphate guanylyltransferase (GDP) | GDP + H+ + D-Mannose 1-phosphate -> GDP-D-mannose + Phosphate | cytosol | 2.7.7.22 | WP_082060640.1 | -